Serotonin biosynthesis in Oreocharis arfaki

Class: Aromatic compound metabolism. Proteins placed by automatic annotation (unreviewed entries).

Sub-pathway: serotonin from L-tryptophan
Step 1 of 2: tryptophan 5-monooxygenase (EC 1.14.16.4). Genes: Tph1 (OREARF_R12151, A0A7K6KH36), Tph2 (OREARF_R10693, A0A7K6KJC8)
  (6R)-L-erythro-5,6,7,8-tetrahydrobiopterin + L-tryptophan + O2 = 5-hydroxy-L-tryptophan + (4aS,6R)-4a-hydroxy-L-erythro-5,6,7,8-tetrahydrobiopterin [RHEA:16709]
